AMP biosynthesis via de novo pathway in Marinobacter halophilus

Class: Purine metabolism. Proteins placed by automatic annotation (unreviewed entries).

Sub-pathway: AMP from IMP
Step 1 of 2: adenylosuccinate synthase (EC 6.3.4.4). Genes: purA (C7H08_10855, A0A2T1KEC5)
  IMP + L-aspartate + GTP = N(6)-(1,2-dicarboxyethyl)-AMP + GDP + phosphate + 2 H(+) [RHEA:15753]
Step 2 of 2: adenylosuccinate lyase (EC 4.3.2.2). Genes: C7H08_15945 (A0A2T1K8X7)
  (2S)-2-[5-amino-1-(5-phospho-beta-D-ribosyl)imidazole-4-carboxamido]succinate = 5-amino-1-(5-phospho-beta-D-ribosyl)imidazole-4-carboxamide + fumarate [RHEA:23920]
  N(6)-(1,2-dicarboxyethyl)-AMP = fumarate + AMP [RHEA:16853]
